Organism: Gluconobacter wancherniae NBRC 103581. Proteins placed by automatic annotation (unreviewed entries).

Sub-pathway: 1-deoxy-D-xylulose 5-phosphate from D-glyceraldehyde 3-phosphate and pyruvate
Step 1 of 1: 1-deoxy-D-xylulose-5-phosphate synthase (EC 2.2.1.7). Genes: dxs (GWA01_21150, A0A511B1L5)
  D-glyceraldehyde 3-phosphate + pyruvate + H(+) = 1-deoxy-D-xylulose 5-phosphate + CO2 [RHEA:12605]

Pathway: 1-deoxy-D-xylulose 5-phosphate biosynthesis (metabolic intermediate biosynthesis) in Gluconobacter wancherniae NBRC 103581.
